# Homologous recombination - Eikenella corrodens
KEGG pathway ecor03440
Organism: Eikenella corrodens (Prokaryotes > Bacteria > Betaproteobacteria > Eikenella)
Genes are placed on KEGG's reference pathway by orthology. The organism may not use every step.
Class: Genetic Information Processing > Replication and repair

## Genes
recJ (SAMEA4412678_0731): Single-stranded-DNA-specific exonuclease recJ [K07462; EC 3.1.-.-]
ssb (SAMEA4412678_1921): Helix-destabilizing protein [K03111]
recO (SAMEA4412678_1350): Recombination protein O [K03584]
recR (SAMEA4412678_0594): Recombination protein RecR [K06187]
recA (SAMEA4412678_1435): Recombinase A [K03553]
polA (SAMEA4412678_2048): DNA polymerase I [K02335; EC 2.7.7.7]
ruvA (SAMEA4412678_1723): Holliday junction ATP-dependent DNA helicase RuvA [K03550]
ruvB (SAMEA4412678_2063): Holliday junction ATP-dependent DNA helicase RuvB [K03551; EC 5.6.2.4]
ruvC (SAMEA4412678_0538): Crossover junction endodeoxyribonuclease RuvC [K01159; EC 3.1.21.10]
recG (SAMEA4412678_1672): ATP-dependent DNA helicase recG [K03655; EC 5.6.2.4]
recB (SAMEA4412678_1777): Exodeoxyribonuclease V beta chain [K03582; EC 3.1.11.5]
recC (SAMEA4412678_0834): Exodeoxyribonuclease V gamma chain [K03583; EC 3.1.11.5]
recD (SAMEA4412678_0198): Exodeoxyribonuclease V alpha chain [K03581; EC 3.1.11.5]
dnaE (SAMEA4412678_1569): DNA polymerase III subunit alpha [K02337; EC 2.7.7.7]
dnaN (SAMEA4412678_1086): DNA polymerase III subunit beta [K02338; EC 2.7.7.7]
dnaX (SAMEA4412678_0385): DNA polymerase III subunit tau [K02343; EC 2.7.7.7]
holA (SAMEA4412678_1570): DNA polymerase III subunit delta [K02340; EC 2.7.7.7]
holB (SAMEA4412678_1396): DNA polymerase III subunit delta' [K02341; EC 2.7.7.7]
dnaQ (SAMEA4412678_0287): DNA polymerase III subunit epsilon [K02342; EC 2.7.7.7]
holC (SAMEA4412678_0656): DNA polymerase III subunit chi [K02339; EC 2.7.7.7]
priA (SAMEA4412678_1295): Primosomal protein N' [K04066; EC 5.6.2.4]
